Organism: Oryza sativa ssp. indica
Source: MapMan bin assignment (PLAZA 5.0)

Oleoyl-ACP thioesterase (1):
OsR498G0917767000.01

Palmitoyl-ACP thioesterase (4):
OsR498G0204414800.01 OsR498G0611610100.01 OsR498G0612879900.01 OsR498G1120682400.01

MapMan bin: Lipid metabolism > fatty acid biosynthesis > plastidial fatty acid synthase (ptFAS) system > termination of fatty acid chains
Identifier: 5.1.4.7
Parent bin: Lipid metabolism > fatty acid biosynthesis > plastidial fatty acid synthase (ptFAS) system
Child terms with annotated genes: Lipid metabolism > fatty acid biosynthesis > plastidial fatty acid synthase (ptFAS) system > termination of fatty acid chains > oleoyl-ACP thioesterase (FATA) (1); Lipid metabolism > fatty acid biosynthesis > plastidial fatty acid synthase (ptFAS) system > termination of fatty acid chains > palmitoyl-ACP thioesterase (FATB) (4)
